Organism: Solanum lycopersicum
Source: MapMan bin assignment (MapMan store resource 539)

Genes assigned to this bin (8):
- LOC101254413 (probable E3 ubiquitin-protein ligase RHC1A)
- LOC101256865 (probable E3 ubiquitin-protein ligase RHC2A)
- LOC101260762 (E3 ubiquitin-protein ligase CIP8)
- LOC101264918 (E3 ubiquitin-protein ligase RING1-like)
- LOC101265464 (probable E3 ubiquitin-protein ligase RHC1A)
- Solyc01g050040
- Solyc03g098590
- Solyc06g005650

MapMan bin: Protein homeostasis > ubiquitin-proteasome system > ubiquitin-fold protein conjugation > ubiquitin conjugation (ubiquitylation) > ubiquitin-ligase E3 activities > RING-domain E3 ligase activities > RING-H2-class ligase activities > BTL-subclass ligase
Identifier: 19.2.2.1.4.3.3.2
Parent bin: Protein homeostasis > ubiquitin-proteasome system > ubiquitin-fold protein conjugation > ubiquitin conjugation (ubiquitylation) > ubiquitin-ligase E3 activities > RING-domain E3 ligase activities > RING-H2-class ligase activities
